A KEGG organism pathway
Organism: Danaus plexippus (monarch butterfly) (Eukaryotes > Animals > Insects > Lepidoptera)
Genes are placed on KEGG's reference pathway by orthology. The organism may not use every step.

Genes
KGM_208844: heat shock cognate 70 protein [K09490; EC 5.6.1.10]
KGM_207324A: eukaryotic translation initiation factor 2-alpha kinase 3 like protein [K08860; EC 2.7.11.1]
KGM_204018: eukaryotic translation initiation factor 2-alpha kinase 4 like protein [K16196; EC 2.7.11.1]
KGM_211637: Autophagy-Related Protein Atg8 chain B [K08341]
KGM_213899: heat shock protein 90 [K04079]
KGM_202731: coiled-coil-helix-coiled-coil-helix domain-containing protein 2 [K22758]
KGM_202732: hypothetical protein [K22758]
KGM_201563: eIF 2a kinase [K16194; EC 2.7.11.1]
KGM_204523: eIF2 alpha subunit [K03237]
KGM_204585: eukaryotic translation initiation factor 2 subunit 2 [K03238]
KGM_208295: eIF2B-alpha protein [K03239]
KGM_200927: eIF2B-gamma protein [K03241]
KGM_207455: translation initiation factor eIF-2B subunit epsilon [K03240]
tRNA-Met: tRNA-Met [K14230]
KGM_201803: phosphatase 1 catalytic subunit [K06269; EC 3.1.3.16]
KGM_201804: phosphatase 1 catalytic subunit [K06269; EC 3.1.3.16]
KGM_206670: putative protein phosphatase 1 catalytic subunit beta isoform 1 [K06269; EC 3.1.3.16]
KGM_204843: activating transcription factor of chaperone [K04374]
KGM_205238: heat shock protein 70 [K04043]
KGM_211303: chaperonin isoform [K04077; EC 5.6.1.7]
KGM_213164: heat shock protein 60 [K04077; EC 5.6.1.7]
KGM_209715: target of rapamycin isoform 1 [K07203; EC 2.7.11.1]
KGM_209736: target of rapamycin isoform 2 [K07203; EC 2.7.11.1]
KGM_209385: regulatory-associated protein of TOR [K07204]
KGM_207727: LST8 protein [K08266]
KGM_210728: TELO2-interacting protein 1 [K20403]
KGM_200945: putative potassium antiporter CHAC-1 [K07232; EC 4.3.2.7]

Name of this pathway: Integrated stress response (ISR) signaling pathway - Danaus plexippus (monarch butterfly)
KEGG pathway dpl04156
Class: Cellular Processes > Cell growth and death
